Pantothenate/CoA biosynthesis in Herpetosiphon aurantiacus DSM 785

Genome GCA_000018565.1 (Chloroflexota); 7 of 13 orthologous groups present.

- PanB, Ketopantoate hydroxymethyltransferase (COG0413; EC 2.1.2.11): Haur_3371 (ABX06007.1, 288 aa)
- PanD, Aspartate 1-decarboxylase (COG0853; EC 4.1.1.11): Haur_0386 (ABX03037.1, 125 aa)
- GadA, Aspartate 1-decarboxylase (COG0076; EC 4.1.1.11): Haur_1241 (ABX03889.1, 466 aa)
- PanC, Pantothenate synthetase (pantoate--beta-alanine ligase, AMP-forming) (COG0414; EC 6.3.2.1): Haur_3460 (ABX06096.1, 276 aa)
- CoaBC, Phosphopantothenoylcysteine synthetase (COG0452; EC 4.1.1.36;EC 6.3.2.5): Haur_4826 (ABX07456.1, 400 aa)
- CoaD, Phosphopantetheine adenylyltransferase (COG0669; EC 2.7.7.3): Haur_0740 (ABX03388.1, 165 aa)
- CoaE, Dephospho-CoA kinase (COG0237; EC 2.7.1.24): Haur_2728 (ABX05366.1, 202 aa)
Not found in this genome: PanE (COG1893), aPPS (COG1701), CoaA (COG1072), PanK (COG5146), PoK (COG1829), CAB4 (COG1019)
